# beta-Alanine metabolism - Polaribacter vadi
KEGG pathway pob00410
Organism: Polaribacter vadi (Prokaryotes > Bacteria > Bacteroidota > Polaribacter)
Derived from the reference map by orthology, which does not show that the pathway is active here.
Class: Metabolism > Metabolism of other amino acids

Reactions
- beta-Alanine => Pantothenate. ATP + (R)-Pantoate + beta-Alanine <=> AMP + Diphosphate + Pantothenate (R02473, EC 6.3.2.1). Catalysed by pantoate--beta-alanine ligase: LPB03_11640.
- L-Aspartate => beta-Alanine. L-Aspartate <=> beta-Alanine + CO2 (R00489, EC 4.1.1.11). Catalysed by aspartate 1-decarboxylase: LPB03_11635.
